# Riboflavin metabolism - Gemella haemolysans
KEGG pathway gha00740
Organism: Gemella haemolysans (Prokaryotes > Bacteria > Bacilli > Gemella)
Projected from a reference pathway through KEGG orthologs, so not all of it need apply to this organism.
Only part of this genome's gene assignments is listed here.
Class: Metabolism > Metabolism of cofactors and vitamins

Riboflavin biosynthesis, plants and bacteria, GTP => riboflavin/FMN/FAD (module M00125, partly present)
1. GTP => 2,5-Diamino-6-(5-phospho-D-ribosylamino)pyrimidin-4(3H)-one. GTP + 4 H2O <=> Formate + 2,5-Diamino-6-(5-phospho-D-ribosylamino)pyrimidin-4(3H)-one + 2 Orthophosphate (R00425, EC 3.5.4.25). Catalysed by 3,4-dihydroxy 2-butanone 4-phosphate synthase / GTP cyclohydrolase II: ribBA (NCTC10459_01515).
2. 2,5-Diamino-6-(5-phospho-D-ribosylamino)pyrimidin-4(3H)-one => 5-Amino-6-(5'-phosphoribosylamino)uracil. 2,5-Diamino-6-(5-phospho-D-ribosylamino)pyrimidin-4(3H)-one + H2O <=> 5-Amino-6-(5'-phosphoribosylamino)uracil + Ammonia (R03459, EC 3.5.4.26). Catalysed by diaminohydroxyphosphoribosylaminopyrimidine deaminase / 5-amino-6-(5-phosphoribosylamino)uracil reductase: ribD (NCTC10459_01513).
3. 5-Amino-6-(5'-phosphoribosylamino)uracil => 5-Amino-6-(5'-phospho-D-ribitylamino)uracil. 5-Amino-6-(5'-phospho-D-ribitylamino)uracil + NADP+ <=> 5-Amino-6-(5'-phosphoribosylamino)uracil + NADPH + H+ (R03458, EC 1.1.1.193). Catalysed by diaminohydroxyphosphoribosylaminopyrimidine deaminase / 5-amino-6-(5-phosphoribosylamino)uracil reductase: ribD.
4. 5-Amino-6-(5'-phospho-D-ribitylamino)uracil => 5-Amino-6-(1-D-ribitylamino)uracil. Reaction R07280.
5. New starting compound: D-Ribulose 5-phosphate => L-3,4-Dihydroxybutan-2-one 4-phosphate. D-Ribulose 5-phosphate <=> L-3,4-Dihydroxybutan-2-one 4-phosphate + Formate (R07281, EC 4.1.99.12). Catalysed by 3,4-dihydroxy 2-butanone 4-phosphate synthase / GTP cyclohydrolase II: ribBA.
6. 5-Amino-6-(1-D-ribitylamino)uracil + L-3,4-Dihydroxybutan-2-one 4-phosphate => 6,7-Dimethyl-8-(D-ribityl)lumazine. 5-Amino-6-(1-D-ribitylamino)uracil + L-3,4-Dihydroxybutan-2-one 4-phosphate <=> 6,7-Dimethyl-8-(D-ribityl)lumazine + 2 H2O + Orthophosphate (R04457, EC 2.5.1.78). Catalysed by 6,7-dimethyl-8-ribityllumazine synthase: ribH (NCTC10459_01516).
7. 6,7-Dimethyl-8-(D-ribityl)lumazine => Riboflavin. 2 6,7-Dimethyl-8-(D-ribityl)lumazine <=> Riboflavin + 5-Amino-6-(1-D-ribitylamino)uracil (R00066, EC 2.5.1.9). Catalysed by riboflavin synthase: ribE (NCTC10459_01514).
8. Riboflavin => FMN. ATP + Riboflavin <=> ADP + FMN (R00549, EC 2.7.1.26). Catalysed by riboflavin kinase / FMN adenylyltransferase: ribF (NCTC10459_01137).
9. FMN => FAD. ATP + FMN <=> Diphosphate + FAD (R00161, EC 2.7.7.2). Catalysed by riboflavin kinase / FMN adenylyltransferase: ribF.

Further reactions
  FMN => Reduced FMN. Reduced FMN + NAD+ <=> FMN + NADH + H+ (R05705, EC 1.5.1.39). Catalysed by FMN reductase [NAD(P)H]: nfrA2 (NCTC10459_00998).
  FMN => Reduced FMN. Reduced FMN + NADP+ <=> FMN + NADPH + H+ (R05706, EC 1.5.1.39). Catalysed by FMN reductase [NAD(P)H]: nfrA2.
  Dimethylallyl diphosphate => Dimethylallyl phosphate. Dimethylallyl diphosphate + H2O <=> Dimethylallyl phosphate + Orthophosphate (R12896, EC 3.6.1.-). Catalysed by ADP-ribose diphosphatase: nudF (NCTC10459_00272).
  Prenol => Dimethylallyl phosphate. Prenol + ATP <=> Dimethylallyl phosphate + ADP (R12897, EC 2.7.1.-). Catalysed by hydroxyethylthiazole kinase: thiM (NCTC10459_01385).
